A KEGG organism pathway
Organism: Actinosynnema mirum (Prokaryotes > Bacteria > Actinomycetota > Actinosynnema)
Genes are placed on KEGG's reference pathway by orthology. The organism may not use every step.

## Reaction sequence 1
1) D-Galactose <=> alpha-D-Galactose (R10619, EC 5.1.3.3). Catalysed by aldose 1-epimerase: Amir_0523.
2) alpha-D-Galactose => alpha-D-Galactose 1-phosphate. ATP + alpha-D-Galactose <=> ADP + alpha-D-Galactose 1-phosphate (R01092, EC 2.7.1.6). Catalysed by galactokinase: Amir_1464.
3) alpha-D-Galactose 1-phosphate + UDP-glucose <=> UDP-alpha-D-galactose + D-Glucose 1-phosphate. UDP-glucose + alpha-D-Galactose 1-phosphate <=> D-Glucose 1-phosphate + UDP-alpha-D-galactose (R00955, EC 2.7.7.12). Catalysed by UDPglucose--hexose-1-phosphate uridylyltransferase: Amir_0619.
4) UDP-alpha-D-galactose <=> UDP-glucose. UDP-glucose <=> UDP-alpha-D-galactose (R00291, EC 5.1.3.2). Catalysed by UDP-glucose 4-epimerase: Amir_0156, Amir_1463, Amir_2605, Amir_2821, Amir_6740.

## Further reactions
UDP-alpha-D-galactose <=> UDP-alpha-D-galactofuranose (R00505, EC 5.4.99.9). Catalysed by UDP-galactopyranose mutase: Amir_0128.
D-Tagatose 6-phosphate <=> D-Tagatose 1,6-bisphosphate. D-Tagatose 6-phosphate + ATP <=> D-Tagatose 1,6-bisphosphate + ADP (R03236, EC 2.7.1.11). Catalysed by ATP-dependent phosphofructokinase / diphosphate-dependent phosphofructokinase: Amir_1394.
D-Galactose <=> D-Tagatose (R13545, EC 5.3.1.4). Catalysed by L-arabinose isomerase: Amir_1863.
Lactose => alpha-D-Glucose + D-Galactose. Lactose + H2O <=> alpha-D-Glucose + D-Galactose (R01678, EC 3.2.1.23). Catalysed by beta-galactosidase: Amir_4634.
alpha-D-Glucose <=> alpha-D-Glucose 6-phosphate. ATP + alpha-D-Glucose <=> ADP + alpha-D-Glucose 6-phosphate (R01786, EC 2.7.1.2). Catalysed by glucokinase: Amir_1389, Amir_6923, Amir_7000.
Galactan => D-Galactose. Galactan + H2O <=> D-Galactose + Galactan (R01105, EC 3.2.1.23). Catalysed by beta-galactosidase: Amir_4634; beta-galactosidase: Amir_1976, Amir_2173, Amir_2576.
alpha-D-Galactosyl-(1->3)-1D-myo-inositol <=> D-Galactose + myo-Inositol. alpha-D-Galactosyl-(1->3)-1D-myo-inositol + H2O <=> myo-Inositol + D-Galactose (R01194, EC 3.2.1.22). Catalysed by alpha-galactosidase: Amir_1044, Amir_1665, Amir_6181.
Raffinose => Sucrose. Raffinose + H2O <=> D-Galactose + Sucrose (R01103, EC 3.2.1.22). Catalysed by alpha-galactosidase: Amir_1044, Amir_1665, Amir_6181.
Sucrose => D-Glucose + D-Fructose. Sucrose + H2O <=> D-Fructose + D-Glucose (R00801, EC 3.2.1.10, 3.2.1.20). Catalysed by oligo-1,6-glucosidase: Amir_3009; alpha-glucosidase: Amir_1134.
Melibiose => D-Galactose + D-Glucose. Melibiose + H2O <=> D-Galactose + D-Glucose (R01101, EC 3.2.1.22). Catalysed by alpha-galactosidase: Amir_1044, Amir_1665, Amir_6181.
Stachyose => D-Galactose + Raffinose. Stachyose + H2O <=> Raffinose + D-Galactose (R03634, EC 3.2.1.22). Catalysed by alpha-galactosidase: Amir_1044, Amir_1665, Amir_6181.
D-Gal alpha 1->6D-Gal alpha 1->6D-Glucose => Melibiose + D-Galactose. D-Gal alpha 1->6D-Gal alpha 1->6D-Glucose + H2O <=> D-Galactose + Melibiose (R05549, EC 3.2.1.22). Catalysed by alpha-galactosidase: Amir_1044, Amir_1665, Amir_6181.
D-Glucose 1-phosphate <=> UDP-glucose. UTP + D-Glucose 1-phosphate <=> Diphosphate + UDP-glucose (R00289, EC 2.7.7.9). Catalysed by UTP--glucose-1-phosphate uridylyltransferase: Amir_0628.
3-beta-D-Galactosyl-sn-glycerol <=> Glycerol + D-Galactose. 3-beta-D-Galactosyl-sn-glycerol + H2O <=> D-Galactose + Glycerol (R01104, EC 3.2.1.22). Catalysed by alpha-galactosidase: Amir_1044, Amir_1665, Amir_6181.
Epimelibiose <=> D-Mannose + D-Galactose. Epimelibiose + H2O <=> D-Mannose + D-Galactose (R01329, EC 3.2.1.22). Catalysed by alpha-galactosidase: Amir_1044, Amir_1665, Amir_6181.
Melibiitol <=> D-Sorbitol + D-Galactose. Melibiitol + H2O <=> D-Sorbitol + D-Galactose (R02926, EC 3.2.1.22). Catalysed by alpha-galactosidase: Amir_1044, Amir_1665, Amir_6181.

The pathway described above: Galactose metabolism - Actinosynnema mirum
KEGG pathway ami00052
Class: Metabolism > Carbohydrate metabolism

## Modules complete in this genome
Galactose degradation, Leloir pathway, galactose => alpha-D-glucose-1P (M00632)
UDP-Gal biosynthesis, Gal => UDP-Gal (M00554)
UDP-Galf biosynthesis, UDP-Glc => UDP-Galf (M01004)
